Glycerophospholipid metabolism in Natronorubrum sediminis

Class: Membrane lipid metabolism. Proteins placed by automatic annotation (unreviewed entries).

Member: geranylgeranylglycerol-phosphate geranylgeranyltransferase (EC 2.5.1.42). Genes: SAMN04487967_0378 (A0A1H6FKW5)
  sn-3-O-(geranylgeranyl)glycerol 1-phosphate + (2E,6E,10E)-geranylgeranyl diphosphate = 2,3-bis-O-(geranylgeranyl)-sn-glycerol 1-phosphate + diphosphate [RHEA:18109]
Member: sn-glycerol-1-phosphate dehydrogenase (EC 1.1.1.261). Genes: egsA (SAMN04487967_2606, A0A1H6G1D4)
  sn-glycerol 1-phosphate + NADP(+) = dihydroxyacetone phosphate + NADPH + H(+) [RHEA:21416]
  sn-glycerol 1-phosphate + NAD(+) = dihydroxyacetone phosphate + NADH + H(+) [RHEA:21412]
Member: phosphoglycerol geranylgeranyltransferase (EC 2.5.1.41). Genes: SAMN04487967_2274 (A0A1H6G0Q0)
  sn-glycerol 1-phosphate + (2E,6E,10E)-geranylgeranyl diphosphate = sn-3-O-(geranylgeranyl)glycerol 1-phosphate + diphosphate [RHEA:23404]
Member: CDP-2,3-bis-(O-geranylgeranyl)-sn-glycerol synthase (EC 2.7.7.67). Genes: carS (SAMN04487967_2299, A0A1H6FZT2)
  2,3-bis-O-(geranylgeranyl)-sn-glycerol 1-phosphate + CTP + H(+) = CDP-2,3-bis-O-(geranylgeranyl)-sn-glycerol + diphosphate [RHEA:25690]
